DTTP biosynthesis in Burkholderia dolosa

Class: Pyrimidine metabolism. Proteins placed by automatic annotation (unreviewed entries).

Member: thymidylate synthase (EC 2.1.1.45). Genes: thyA (I6K02_11380, A0A892I6U8)
  dUMP + (6R)-5,10-methylene-5,6,7,8-tetrahydrofolate = 7,8-dihydrofolate + dTMP [RHEA:12104]
